Protein homeostasis > ubiquitin-proteasome system > ubiquitin-fold protein conjugation > Cullin-based ubiquitylation complexes > CUL4-DDB1 E3 ubiquitin ligase complexes > COP10-DET1 module
Vaccinium macrocarpon, MapMan bin assignment (PLAZA 5.0)

Identifier: 19.2.2.8.3.3
Parent bin: Protein homeostasis > ubiquitin-proteasome system > ubiquitin-fold protein conjugation > Cullin-based ubiquitylation complexes > CUL4-DDB1 E3 ubiquitin ligase complexes
Child terms with annotated genes: Protein homeostasis > ubiquitin-proteasome system > ubiquitin-fold protein conjugation > Cullin-based ubiquitylation complexes > CUL4-DDB1 E3 ubiquitin ligase complexes > COP10-DET1 module > regulator component DET1 (1)

Protein homeostasis > ubiquitin-proteasome system > ubiquitin-fold protein conjugation > Cullin-based ubiquitylation complexes > CUL4-DDB1 E3 ubiquitin ligase complexes > COP10-DET1 module > regulator component DET1 (1):
vmacro20727
